Organism: Ricinus communis. PlantSEED functional roles with their genes and reactions; genes were assigned by protein similarity to curated Arabidopsis enzymes.

Endo-1,4-beta-xylanase A precursor (EC 3.2.1.8)
  genes: 29492.m000070, 30170.m013646, 30170.m013645, 30170.m013644
  1-4-beta-Xylan <=> 1-4-D-xylooligosaccharides
Beta-xylosidase (EC 3.2.1.37)
  genes: 30221.m002222, 29889.m003265
  H2O + 1-4-D-xylooligosaccharides <=> beta-D-Xylose

PlantSEED subsystem: Xylan degradation.
Class: Cell wall
MetaCyc pathways covered: (1,4)-β-D-xylan degradation